L-methionine biosynthesis via de novo pathway in Enterococcus florum

Class: Amino-acid biosynthesis. Proteins placed by automatic annotation (unreviewed entries).

Sub-pathway: L-homoserine from L-aspartate
Step 1 of 3: aspartate kinase (EC 2.7.2.4). Genes: NRIC_12470 (A0A4P5P7B7)
  L-aspartate + ATP = 4-phospho-L-aspartate + ADP [RHEA:23776]
Step 2 of 3: aspartate-semialdehyde dehydrogenase (EC 1.2.1.11). Genes: asd (NRIC_12090, A0A4P5PBK3)
  L-aspartate 4-semialdehyde + phosphate + NADP(+) = 4-phospho-L-aspartate + NADPH + H(+) [RHEA:24284]
Step 3 of 3: homoserine dehydrogenase (EC 1.1.1.3). Genes: hom (NRIC_13500, A0A4V0WPD3)
  L-homoserine + NADP(+) = L-aspartate 4-semialdehyde + NADPH + H(+) [RHEA:15761]

Sub-pathway: O-acetyl-L-homoserine from L-homoserine
Step 1 of 1: homoserine O-acetyltransferase (EC 2.3.1.31). Genes: metA (NRIC_13540, A0A4P5PJE9)
  L-homoserine + acetyl-CoA = O-acetyl-L-homoserine + CoA [RHEA:13701]
